A KEGG organism pathway
Organism: Hydractinia symbiolongicarpus (Eukaryotes > Animals > other Eumetazoa > Cnidarians)
Derived from the reference map by orthology, which does not show that the pathway is active here.

## Reaction sequence 1
1) (6Z,9Z,12Z,15Z,18Z,21Z)-Tetracosahexaenoyl-CoA => (2E,6Z,9Z,12Z,15Z,18Z,21Z)-Tetracosaheptaenoyl-CoA. (6Z,9Z,12Z,15Z,18Z,21Z)-Tetracosahexaenoyl-CoA + Oxygen <=> (2E,6Z,9Z,12Z,15Z,18Z,21Z)-Tetracosaheptaenoyl-CoA + Hydrogen peroxide (R07934, EC 1.3.3.6). Catalysed by acyl-CoA oxidase: 130640800, 130641180, 130645035, 130624168, 130624169.
2) (2E,6Z,9Z,12Z,15Z,18Z,21Z)-Tetracosaheptaenoyl-CoA => (3R,6Z,9Z,12Z,15Z,18Z,21Z)-3-Hydroxytetracosahexaenoyl-CoA. (3R,6Z,9Z,12Z,15Z,18Z,21Z)-3-Hydroxytetracosahexaenoyl-CoA <=> (2E,6Z,9Z,12Z,15Z,18Z,21Z)-Tetracosaheptaenoyl-CoA + H2O (R07935, EC 4.2.1.119). Catalysed by (3R)-3-hydroxyacyl-CoA dehydrogenase / 3a,7a,12a-trihydroxy-5b-cholest-24-enoyl-CoA hydratase / enoyl-CoA hydratase 2: 130623533.
3) (3R,6Z,9Z,12Z,15Z,18Z,21Z)-3-Hydroxytetracosahexaenoyl-CoA => (6Z,9Z,12Z,15Z,18Z,21Z)-3-Oxotetracosahexaenoyl-CoA. (3R,6Z,9Z,12Z,15Z,18Z,21Z)-3-Hydroxytetracosahexaenoyl-CoA + NAD+ <=> (6Z,9Z,12Z,15Z,18Z,21Z)-3-Oxotetracosahexaenoyl-CoA + NADH + H+ (R07936, EC 1.1.1.-). Catalysed by (3R)-3-hydroxyacyl-CoA dehydrogenase / 3a,7a,12a-trihydroxy-5b-cholest-24-enoyl-CoA hydratase / enoyl-CoA hydratase 2: 130623533.
4) (6Z,9Z,12Z,15Z,18Z,21Z)-3-Oxotetracosahexaenoyl-CoA => (4Z,7Z,10Z,13Z,16Z,19Z)-Docosahexaenoyl-CoA. (4Z,7Z,10Z,13Z,16Z,19Z)-Docosahexaenoyl-CoA + Acetyl-CoA <=> CoA + (6Z,9Z,12Z,15Z,18Z,21Z)-3-Oxotetracosahexaenoyl-CoA (R07937, EC 2.3.1.176). Catalysed by sterol carrier protein 2: 130630623, 130657189.
5) New starting compound: (6Z,9Z,12Z,15Z,18Z)-Tetracosapentaenoyl-CoA => (2E,6Z,9Z,12Z,15Z,18Z)-Tetracosahexaenoyl-CoA. (6Z,9Z,12Z,15Z,18Z)-Tetracosapentaenoyl-CoA + Oxygen <=> (2E,6Z,9Z,12Z,15Z,18Z)-Tetracosahexaenoyl-CoA + Hydrogen peroxide (R07950, EC 1.3.3.6). Catalysed by acyl-CoA oxidase: 130640800, 130641180, 130645035, 130624168, 130624169.
6) (2E,6Z,9Z,12Z,15Z,18Z)-Tetracosahexaenoyl-CoA => (3R,6Z,9Z,12Z,15Z,18Z)-3-Hydroxytetracosapentaenoyl-CoA. (3R,6Z,9Z,12Z,15Z,18Z)-3-Hydroxytetracosapentaenoyl-CoA <=> (2E,6Z,9Z,12Z,15Z,18Z)-Tetracosahexaenoyl-CoA + H2O (R07951, EC 4.2.1.119). Catalysed by (3R)-3-hydroxyacyl-CoA dehydrogenase / 3a,7a,12a-trihydroxy-5b-cholest-24-enoyl-CoA hydratase / enoyl-CoA hydratase 2: 130623533.
7) (3R,6Z,9Z,12Z,15Z,18Z)-3-Hydroxytetracosapentaenoyl-CoA => (6Z,9Z,12Z,15Z,18Z)-3-Oxotetracosapentaenoyl-CoA. (3R,6Z,9Z,12Z,15Z,18Z)-3-Hydroxytetracosapentaenoyl-CoA + NAD+ <=> (6Z,9Z,12Z,15Z,18Z)-3-Oxotetracosapentaenoyl-CoA + NADH + H+ (R07952, EC 1.1.1.-). Catalysed by (3R)-3-hydroxyacyl-CoA dehydrogenase / 3a,7a,12a-trihydroxy-5b-cholest-24-enoyl-CoA hydratase / enoyl-CoA hydratase 2: 130623533.
8) (6Z,9Z,12Z,15Z,18Z)-3-Oxotetracosapentaenoyl-CoA => (4Z,7Z,10Z,13Z,16Z)-Docosapentaenoyl-CoA. (4Z,7Z,10Z,13Z,16Z)-Docosapentaenoyl-CoA + Acetyl-CoA <=> CoA + (6Z,9Z,12Z,15Z,18Z)-3-Oxotetracosapentaenoyl-CoA (R07953, EC 2.3.1.176). Catalysed by sterol carrier protein 2: 130630623, 130657189.

## Further reactions
* Palmitoyl-CoA => Hexadecanoic acid. Palmitoyl-CoA + H2O <=> CoA + Hexadecanoic acid (R01274, EC 3.1.2.2). Catalysed by acyl-coenzyme A thioesterase 7: 130640905.
* 3-Oxostearoyl-CoA + NADPH + H+ => NADP+ + 3-Hydroxyoctadecanoyl-CoA. 3-Oxostearoyl-CoA + NADPH + H+ <=> 3-Hydroxyoctadecanoyl-CoA + NADP+ (R07759, EC 1.1.1.330). Catalysed by 17beta-estradiol 17-dehydrogenase / very-long-chain 3-oxoacyl-CoA reductase: 130628569, 130622223, 130622224.
* 3-Hydroxyoctadecanoyl-CoA => (2E)-Octadecenoyl-CoA. 3-Hydroxyoctadecanoyl-CoA <=> (2E)-Octadecenoyl-CoA + H2O (R07760, EC 4.2.1.134). Catalysed by very-long-chain (3R)-3-hydroxyacyl-CoA dehydratase: 130630474, 130640733.
* NADPH + H+ + (2E)-Octadecenoyl-CoA => Stearoyl-CoA. (2E)-Octadecenoyl-CoA + NADPH + H+ <=> Stearoyl-CoA + NADP+ (R07761, EC 1.3.1.93). Catalysed by very-long-chain enoyl-CoA reductase: 130645667, 130646312.
* Oleoyl-CoA => (9Z)-Octadecenoic acid. Oleoyl-CoA + H2O <=> CoA + (9Z)-Octadecenoic acid (R08176, EC 3.1.2.2). Catalysed by acyl-coenzyme A thioesterase 7: 130640905.
* gamma-Linolenoyl-CoA => (6Z,9Z,12Z)-Octadecatrienoic acid. gamma-Linolenoyl-CoA + H2O <=> CoA + (6Z,9Z,12Z)-Octadecatrienoic acid (R08181, EC 3.1.2.2). Catalysed by acyl-coenzyme A thioesterase 7: 130640905.
* Linoleoyl-CoA => Linoleate. Linoleoyl-CoA + H2O <=> CoA + Linoleate (R08177, EC 3.1.2.2). Catalysed by acyl-coenzyme A thioesterase 7: 130640905.
* (9Z,12Z,15Z)-Octadecatrienoyl-CoA => (9Z,12Z,15Z)-Octadecatrienoic acid. (9Z,12Z,15Z)-Octadecatrienoyl-CoA + H2O <=> CoA + (9Z,12Z,15Z)-Octadecatrienoic acid (R08178, EC 3.1.2.2). Catalysed by acyl-coenzyme A thioesterase 7: 130640905.
* Stearoyl-CoA => Octadecanoic acid. Stearoyl-CoA + H2O <=> CoA + Octadecanoic acid (R08174, EC 3.1.2.2). Catalysed by acyl-coenzyme A thioesterase 7: 130640905.

## Other genes on the map
* 130662640: elongation of very long chain fatty acids protein 4-like [K10249; EC 2.3.1.199]
* 130613334: elongation of very long chain fatty acids protein AAEL008004-like isoform X1 [K10249; EC 2.3.1.199]
* 130647934: elongation of very long chain fatty acids protein 4-like [K10249; EC 2.3.1.199]
* 130662424: bile acid-CoA:amino acid N-acyltransferase-like [K00659; EC 2.3.1.65, 3.1.2.27, 3.1.2.2]
* 130624222: acyl-coenzyme A amino acid N-acyltransferase 2-like isoform X1 [K00659; EC 2.3.1.65, 3.1.2.27, 3.1.2.2]
* 130648508: acyl-coenzyme A amino acid N-acyltransferase 1-like [K00659; EC 2.3.1.65, 3.1.2.27, 3.1.2.2]

## Compounds on the reference map, across all species
Palmitoyl-CoA; Arachidonate; Hexadecanoic acid; Stearoyl-CoA; Oleoyl-CoA; (9Z)-Octadecenoic acid; Oleoyl-[acyl-carrier protein]; Octadecanoic acid; Linoleate; Eicosanoyl-CoA; Linoleoyl-CoA; Arachidonyl-CoA; gamma-Linolenoyl-CoA; Dihomo-gamma-linolenate; 8,11,14-Eicosatrienoyl-CoA; Octadecanoyl-[acyl-carrier protein]; Hexadecanoyl-[acp]; Icosanoic acid; (6Z,9Z,12Z)-Octadecatrienoic acid; (9Z,12Z,15Z)-Octadecatrienoic acid; (5Z,8Z,11Z,14Z,17Z)-Icosapentaenoic acid; (4Z,7Z,10Z,13Z,16Z,19Z)-Docosahexaenoic acid; Docosanoic acid; Erucic acid; Tetracosanoic acid; (15Z)-Tetracosenoic acid; Linoleoyl-[acyl-carrier protein]; alpha-Linolenoyl-ACP; (9Z,12Z,15Z)-Octadecatrienoyl-CoA; (6Z,9Z,12Z,15Z)-Octadecatetraenoyl-CoA; (8Z,11Z,14Z,17Z)-Icosatetraenoyl-CoA; (5Z,8Z,11Z,14Z,17Z)-Icosapentaenoyl-CoA; (7Z,10Z,13Z,16Z,19Z)-Docosapentaenoyl-CoA; (9Z,12Z,15Z,18Z,21Z)-Tetracosapentaenoyl-CoA; (6Z,9Z,12Z,15Z,18Z,21Z)-Tetracosahexaenoyl-CoA; (4Z,7Z,10Z,13Z,16Z,19Z)-Docosahexaenoyl-CoA; (7Z,10Z,13Z,16Z)-Docosatetraenoyl-CoA; (9Z,12Z,15Z,18Z)-Tetracosatetraenoyl-CoA; (6Z,9Z,12Z,15Z,18Z)-Tetracosapentaenoyl-CoA; (4Z,7Z,10Z,13Z,16Z)-Docosapentaenoyl-CoA; (11Z,14Z,17Z)-Icosatrienoyl-CoA; (11Z,14Z)-Icosadienoyl-CoA; (7Z,10Z,13Z,16Z,19Z)-Docosapentaenoic acid; Icosatrienoic acid; Icosadienoic acid; Icosenoic acid; Adrenic acid; Docosanoyl-CoA; Tetracosanoyl-CoA; Icosenoyl-CoA; Docosenoyl-CoA; Tetracosenoyl-CoA; (13Z,16Z)-Docosadienoic acid; (13Z,16Z)-Docosadienoyl-CoA; Ximenoyl-CoA; Palmitoleoyl-CoA; Cerotoyl-CoA; Montanoyl-CoA; (6Z,9Z)-Octadecadienoyl-CoA; (8Z,11Z)-Icosadienoyl-CoA; (5Z,8Z,11Z)-Icosatrienoyl-CoA; (7Z,10Z,13Z)-Docosatrienoyl-CoA; Sapienoyl-CoA; cis-Vaccenoyl-CoA; Paullinoyl-CoA; (11Z,14Z,17Z,20Z,23Z)-Hexacosapentaenoyl-CoA; (13Z,16Z,19Z,22Z,25Z)-Octacosapentaenoyl-CoA; (8Z,11Z,14Z,17Z,20Z,23Z)-Hexacosahexaenoyl-CoA; (10Z,13Z,16Z,19Z,22Z,25Z)-Octacosahexaenoyl-CoA; (11Z,14Z,17Z,20Z)-Hexacosatetraenoyl-CoA; (13Z,16Z,19Z,22Z)-Octacosatetraenoyl-CoA; (8Z,11Z,14Z,17Z,20Z)-Hexacosapentaenoyl-CoA; (10Z,13Z,16Z,19Z,22Z)-Octacosapentaenoyl-CoA; (6Z,9Z)-Hexadecadienoyl-CoA

The pathway described above: Biosynthesis of unsaturated fatty acids - Hydractinia symbiolongicarpus
KEGG pathway hsy01040
Class: Metabolism > Lipid metabolism

## Modules complete in this genome
* Fatty acid elongation in endoplasmic reticulum (M00415)
* beta-Oxidation, peroxisome, VLCFA (M00861)
